Thiamine diphosphate biosynthesis in Sistotremastrum suecicum HHB10207 ss-3

Class: Cofactor biosynthesis. Proteins placed by automatic annotation (unreviewed entries).

Sub-pathway: thiamine diphosphate from thiamine
Step 1 of 1: thiamine diphosphokinase (EC 2.7.6.2). Genes: SISSUDRAFT_977627 (A0A166II02)
  thiamine + ATP = thiamine diphosphate + AMP + H(+) [RHEA:11576]

Sub-pathway: thiamine phosphate from 4-amino-2-methyl-5-diphosphomethylpyrimidine and 4-methyl-5-(2-phosphoethyl)-thiazole
Step 1 of 1: thiamine phosphate synthase (EC 2.5.1.3); hydroxyethylthiazole kinase (EC 2.7.1.50). Genes: SISSUDRAFT_1040127 (A0A166IDT8)
  2-[(2R,5Z)-2-carboxy-4-methylthiazol-5(2H)-ylidene]ethyl phosphate + 4-amino-2-methyl-5-(diphosphooxymethyl)pyrimidine + 2 H(+) = thiamine phosphate + CO2 + diphosphate [RHEA:47844]
  4-methyl-5-(2-phosphooxyethyl)-thiazole + 4-amino-2-methyl-5-(diphosphooxymethyl)pyrimidine + H(+) = thiamine phosphate + diphosphate [RHEA:22328]
  2-(2-carboxy-4-methylthiazol-5-yl)ethyl phosphate + 4-amino-2-methyl-5-(diphosphooxymethyl)pyrimidine + 2 H(+) = thiamine phosphate + CO2 + diphosphate [RHEA:47848]
  5-(2-hydroxyethyl)-4-methylthiazole + ATP = 4-methyl-5-(2-phosphooxyethyl)-thiazole + ADP + H(+) [RHEA:24212]
